Taurine and hypotaurine metabolism in Zygosaccharomyces rouxii
Subsystem of ecModel_batch_improved (Yeast-Species-GEMs, ec_Zygosaccharomyces_rouxii_GEM), a genome-scale metabolic model of Zygosaccharomyces rouxii. It holds 3 reactions and 3 genes.

reaction | equation | compartment | EC | gene rule | PMID
g-glutamyltransferase | glutathione + L-alanine → L-cysteinylglycine + L-gamma-glutamyl-L-alanine | cytoplasm | 2.3.2.2, 3.4.19.13 | C5DWH7_ZYGRC | -
glutamate decarboxylase (No1) | H+ + L-glutamate + 3.6075e-05 prot_C5DYG4 → CO2 + gamma-aminobutyrate | cytoplasm | - | C5DYG4_ZYGRC | -
glutamate dehydrogenase (NAD) (No1) | H2O + L-glutamate + NAD + 1.1574e-05 prot_C5DTM8 → 2-oxoglutarate + ammonium + H+ + NADH | cytoplasm | - | C5DTM8_ZYGRC | -